# Biosynthesis of vancomycin group antibiotics - Brasilonema octagenarum
KEGG pathway box01055
Organism: Brasilonema octagenarum (Prokaryotes > Bacteria > Cyanobacteriota > Brasilonema)
The steps and any description are KEGG's general ones. This genome's genes are matched to them by orthology.
Only part of this genome's gene assignments is listed here.
Class: Metabolism > Metabolism of terpenoids and polyketides

## Reactions
- dTDP-glucose => dTDP-4-oxo-6-deoxy-D-glucose. dTDP-glucose <=> dTDP-4-oxo-6-deoxy-D-glucose + H2O (R06513, EC 4.2.1.46). Catalysed by dTDP-glucose 4,6-dehydratase: rfbB (DP113_05120), rfbB (DP113_16575).
